Organism: Sulfuriroseicoccus oceanibius. Proteins placed by automatic annotation (unreviewed entries).

Member: enoyl-[acyl-carrier-protein] reductase (NADH) (EC 1.3.1.9); trans-2-enoyl-CoA reductase (NAD(+)) (EC 1.3.1.44). Genes: fabV (G3M56_001165, A0A6B3L3A1)
  a 2,3-saturated acyl-[ACP] + NAD(+) = a (2E)-enoyl-[ACP] + NADH + H(+) [RHEA:10240]
  a 2,3-saturated acyl-CoA + NAD(+) = a (2E)-enoyl-CoA + NADH + H(+) [RHEA:18177]
Member: beta-ketoacyl-[acyl-carrier-protein] synthase III (EC 2.3.1.180). Genes: fabH (G3M56_006905, A0A6B3L0Z1)
  malonyl-[ACP] + acetyl-CoA + H(+) = 3-oxobutanoyl-[ACP] + CO2 + CoA [RHEA:12080]
Member: 3-oxoacyl-[acyl-carrier-protein] reductase (EC 1.1.1.100). Genes: fabG (G3M56_010760, A0A6B3L9P1)
  a (3R)-hydroxyacyl-[ACP] + NADP(+) = a 3-oxoacyl-[ACP] + NADPH + H(+) [RHEA:17397]
Member: beta-ketoacyl-[acyl-carrier-protein] synthase I (EC 2.3.1.41); beta-ketoacyl-[acyl-carrier-protein] synthase II (EC 2.3.1.179). Genes: fabF (G3M56_006965, A0A6B3L886)
  a fatty acyl-[ACP] + malonyl-[ACP] + H(+) = a 3-oxoacyl-[ACP] + holo-[ACP] + CO2 [RHEA:22836]
  (9Z)-hexadecenoyl-[ACP] + malonyl-[ACP] + H(+) = 3-oxo-(11Z)-octadecenoyl-[ACP] + holo-[ACP] + CO2 [RHEA:55040]
Other members. Genes: acpP (G3M56_009775, A0A6B3L355), G3M56_014005 (A0A6B3LDE7)

Pathway: fatty acid biosynthesis (lipid metabolism) in Sulfuriroseicoccus oceanibius.
